A KEGG organism pathway
Organism: Pelagerythrobacter marinus (Prokaryotes > Bacteria > Alphaproteobacteria > Pelagerythrobacter)
Derived from the reference map by orthology, which does not show that the pathway is active here.
Only part of this genome's gene assignments is listed here.

## Reactions
- UDP-alpha-D-galactose <=> UDP-glucose. UDP-glucose <=> UDP-alpha-D-galactose (R00291, EC 5.1.3.2). Catalysed by UDP-glucose 4-epimerase: NCF86_13935, galE (NCF86_14850).
- D-Tagatose <=> D-Tagatose 6-phosphate. ATP + D-Tagatose <=> ADP + D-Tagatose 6-phosphate (R02927, EC 2.7.1.101). Catalysed by tagatose kinase: NCF86_15725.
- D-Tagatose 1,6-bisphosphate <=> Glycerone phosphate + D-Glyceraldehyde 3-phosphate (R01069, EC 4.1.2.40). Catalysed by tagatose 1,6-diphosphate aldolase GatY/KbaY: NCF86_15715; D-tagatose-1,6-bisphosphate aldolase subunit GatZ/KbaZ: gatZ (NCF86_15695).
- Galactitol => Galactitol 1-phosphate. Galactitol + Protein N(pi)-phospho-L-histidine <=> Galactitol 1-phosphate + Protein histidine (R05570, EC 2.7.1.200). Catalysed by galactitol PTS system EIIA component: gatA (NCF86_15690); galactitol PTS system EIIB component: gatB (NCF86_15685).
- Galactitol 1-phosphate => D-Tagatose 6-phosphate. Galactitol 1-phosphate + NAD+ <=> D-Tagatose 6-phosphate + NADH + H+ (R05571, EC 1.1.1.251). Catalysed by galactitol-1-phosphate 5-dehydrogenase: gatD (NCF86_15675).
- Lactose => alpha-D-Glucose + D-Galactose. Lactose + H2O <=> alpha-D-Glucose + D-Galactose (R01678, EC 3.2.1.23). Catalysed by evolved beta-galactosidase subunit alpha: ebgA (NCF86_15965).
- alpha-D-Glucose <=> alpha-D-Glucose 6-phosphate. ATP + alpha-D-Glucose <=> ADP + alpha-D-Glucose 6-phosphate (R01786, EC 2.7.1.2). Catalysed by glucokinase: glk (NCF86_01415).
- Sucrose => D-Glucose + D-Fructose. Sucrose + H2O <=> D-Fructose + D-Glucose (R00801, EC 3.2.1.20). Catalysed by alpha-glucosidase: NCF86_01155, NCF86_01525.
- D-Glucose 1-phosphate <=> UDP-glucose. UTP + D-Glucose 1-phosphate <=> Diphosphate + UDP-glucose (R00289, EC 2.7.7.9). Catalysed by UTP--glucose-1-phosphate uridylyltransferase: NCF86_13400.

This pathway is Galactose metabolism - Pelagerythrobacter marinus.
KEGG pathway pmas00052
Class: Metabolism > Carbohydrate metabolism
